Purine nucleoside salvage in Mangrovivirga cuniculi

Class: Purine metabolism. Proteins placed by automatic annotation (unreviewed entries).

Other members. Genes: DCC35_07315 (A0A4D7JQT9)
